# Acarbose and validamycin biosynthesis - Nitrosococcus oceani
KEGG pathway noc00525
Organism: Nitrosococcus oceani (Prokaryotes > Bacteria > other Gammaproteobacteria > Nitrosococcus)
Genes are placed on KEGG's reference pathway by orthology. The organism may not use every step.
Class: Metabolism > Biosynthesis of other secondary metabolites

[Reactions]
  D-Glucose 1-phosphate => dTDP-glucose. dTTP + D-Glucose 1-phosphate <=> Diphosphate + dTDP-glucose (R02328, EC 2.7.7.24). Catalysed by glucose-1-phosphate thymidylyltransferase: Noc_0774.
  dTDP-glucose => dTDP-4-oxo-6-deoxy-D-glucose. dTDP-glucose <=> dTDP-4-oxo-6-deoxy-D-glucose + H2O (R06513, EC 4.2.1.46). Catalysed by dTDP-glucose 4,6-dehydratase: Noc_0773.

[Compounds on the reference map, across all species]
D-Glucose 1-phosphate; dTDP-glucose; dTDP-4-amino-4,6-dideoxy-D-glucose; Acarbose; dTDP-4-oxo-6-deoxy-D-glucose; Validamycin A; 2-epi-5-epi-Valiolone; 2-epi-5-epi-Valiolone 7-phosphate; 5-epi-Valiolone 7-phosphate; 5-epi-Valiolone; 2-Keto-5-epi-valiolone; Valienone; Valienone 7-phosphate; Salbostatin; Cetoniacytone A; Validoxylamine A; alpha-D-Sedoheptulopyranose 7-phosphate; Acarbose 7IV-phosphate; 5-epi-Valiolol 7-phosphate; 1-epi-Valienol 7-phosphate; 1,7-Diphospho-1-epi-valienol; NDP-1-epi-valienol 7-phosphate; dTDP-acarviose-7-phosphate; 1-epi-Valienol 1-phosphate; NDP-1-epi-valienol; Salbostatin 6'-phosphate; Validamine 7-phosphate; Validone 7-phosphate; Validoxylamine A 7'-phosphate; 2-Amino-5-epi-valiolone; 2-Aminovalienone; Cetoniacytone B; Validamycin B; Valienol 1-phosphate; GDP-valienol; Valienol 7-phosphate

[Related pathways]
  Pentose phosphate pathway; Amino sugar and nucleotide sugar metabolism
